# Protein biosynthesis > translation initiation

Organism: Citrus clementina
Source: MapMan bin assignment (PLAZA 5.0)

Protein biosynthesis > translation initiation > Pre-Initiation Complex (PIC) module (39):
- LOC18046759 (translation initiation factor eIF-2B subunit epsilon)
- LOC18051688 (eukaryotic translation initiation factor 2 subunit beta)
- LOC18054904 (eukaryotic translation initiation factor 3 subunit L)
- LOC18052539 (eukaryotic translation initiation factor 3 subunit I)
- LOC18034823 (eukaryotic translation initiation factor 3 subunit G)
- LOC18039843 (eukaryotic translation initiation factor 5)
- LOC18046586 (protein ILITYHIA)
- LOC18046836 (ABC transporter F family member 3)
- LOC18045118 (eukaryotic translation initiation factor 2 subunit alpha homolog)
- LOC18051413 (eukaryotic translation initiation factor 1A)
- LOC18053429 (eukaryotic translation initiation factor 3 subunit D)
- Ciclev10033898m.g
- LOC18046499 (eIF-2-alpha kinase GCN2)
- LOC18050100 (eukaryotic translation initiation factor 1A)
- LOC18039828 (translation initiation factor eIF-2B subunit delta)
- Ciclev10023270m.g
- LOC18038285 (eukaryotic translation initiation factor 3 subunit M)
- LOC18045160 (eukaryotic translation initiation factor 3 subunit H)
- LOC18038775 (eukaryotic translation initiation factor 3 subunit G-B)
- LOC18039170 (eukaryotic translation initiation factor 3 subunit C)
- LOC18032307 (translation initiation factor eIF-2B subunit beta)
- LOC18041668 (eukaryotic translation initiation factor 3 subunit J)
- LOC18032483 (translation initiation factor eIF-2B subunit beta)
- LOC18042435 (eukaryotic translation initiation factor 3 subunit A)
- LOC18039717 (basic leucine zipper and W2 domain-containing protein 2)
- LOC18033564 (eukaryotic translation initiation factor 3 subunit E)
- LOC18039839 (eukaryotic translation initiation factor 2 subunit beta)
- LOC18042470 (eukaryotic translation initiation factor 5)
- LOC18044529 (eukaryotic translation initiation factor 3 subunit F)
- LOC18036286 (translation initiation factor eIF-2B subunit alpha)
- LOC18033549 (eukaryotic translation initiation factor 3 subunit H)
- LOC18040261 (translation initiation factor eIF-2B subunit beta)
- LOC18050455 (protein translation factor SUI1 homolog)
- LOC18048318 (translation initiation factor eIF-2B subunit delta)
- LOC18033082 (eukaryotic translation initiation factor 2 subunit gamma)
- LOC18054726 (eukaryotic translation initiation factor 3 subunit K)
- LOC18055413 (protein translation factor SUI1 homolog 1)
- LOC18054230 (eukaryotic translation initiation factor 3 subunit B)
- LOC18051122 (translation initiation factor eIF-2B subunit gamma)

Protein biosynthesis > translation initiation > mRNA loading (17):
Ciclev10030378m.g, LOC18032613, LOC18034047, LOC18034101, LOC18036985, LOC18037566, LOC18039576, LOC18040145, LOC18041712, LOC18044437, LOC18047327, LOC18049752, LOC18049753, LOC18053175, LOC18053810, LOC18055764, LOC18055765

Protein biosynthesis > translation initiation > eIF2A-eIF5B initiator tRNA carrier complex (3):
LOC18045845 LOC18042966 LOC18041950

Identifier: 17.4
Parent bin: Protein biosynthesis
Child terms with annotated genes: Protein biosynthesis > translation initiation > Pre-Initiation Complex (PIC) module (39); Protein biosynthesis > translation initiation > mRNA loading (17); Protein biosynthesis > translation initiation > eIF2A-eIF5B initiator tRNA carrier complex (3)
